A KEGG organism pathway
Organism: Cellulosilyticum sp. WCF-2 (Prokaryotes > Bacteria > Clostridia > Cellulosilyticum)
Projected from a reference pathway through KEGG orthologs, so not all of it need apply to this organism.

Genes:
EKH84_10980: 3'-5' exonuclease [K02342; EC 2.7.7.7]
EKH84_15845: DNA polymerase III subunit alpha [K02337; EC 2.7.7.7]
EKH84_15250: PolC-type DNA polymerase III [K03763; EC 2.7.7.7]
dnaX (EKH84_07855): DNA polymerase III subunit gamma/tau [K02343; EC 2.7.7.7]
holB (EKH84_02990): DNA polymerase III subunit delta' [K02341; EC 2.7.7.7]
holA (EKH84_12795): DNA polymerase III subunit delta [K02340; EC 2.7.7.7]
EKH84_02875: DNA polymerase III subunit beta [K02338; EC 2.7.7.7]
dnaB (EKH84_08130): replicative DNA helicase [K02314; EC 5.6.2.3]
EKH84_14445: DNA primase [K02316; EC 2.7.7.101]
EKH84_15980: single-stranded DNA-binding protein [K03111]
EKH84_08105: single-stranded DNA-binding protein [K03111]
EKH84_02245: ribonuclease HI [K03469; EC 3.1.26.4]
EKH84_14160: ribonuclease HII [K03470; EC 3.1.26.4]
polA (EKH84_12485): DNA polymerase I [K02335; EC 2.7.7.7]
ligA (EKH84_17820): NAD-dependent DNA ligase LigA [K01972; EC 6.5.1.2]

The pathway described above: DNA replication - Cellulosilyticum sp. WCF-2
KEGG pathway cew03030
Class: Genetic Information Processing > Replication and repair

A complex network of interacting proteins and enzymes is required for DNA replication. Generally, DNA replication follows a multistep enzymatic pathway. At the DNA replication fork, a DNA helicase (DnaB or MCM complex) precedes the DNA synthetic machinery and unwinds the duplex parental DNA in cooperation with the SSB or RPA. On the leading strand, replication occurs continuously in a 5 to 3 direction, whereas on the lagging strand, DNA replication occurs discontinuously by synthesis and joining of short Okazaki fragments. In prokaryotes, the leading strand replication apparatus consists of a DNA polymerase (pol III core), a sliding clamp (beta), and a clamp loader (gamma delta complex). The DNA primase (DnaG) is needed to form RNA primers. Normally, during replication of the lagging-strand DNA template, an RNA primer is removed either by an RNase H or by the 5 to 3 exonuclease activity of DNA pol I, and the DNA ligase joins the Okazaki fragments. In eukaryotes, three DNA polymerases (alpha, delta, and epsilon) have been identified. DNA primase forms a permanent complex with DNA polymerase alpha. PCNA and RFC function as a clamp and a clamp loader. FEN 1 and RNase H1 remove the RNA from the Okazaki fragments and DNA ligase I joins the DNA.
